A KEGG organism pathway
Organism: Anthonomus grandis grandis (boll weevil) (Eukaryotes > Animals > Insects > Coleoptera)
Derived from the reference map by orthology, which does not show that the pathway is active here.
Only part of this genome's gene assignments is listed here.

[Reactions]
  1-Methylxanthine => 1-Methyluric acid. 1-Methylxanthine + H2O + Oxygen <=> 1-Methyluric acid + Hydrogen peroxide (R07942, EC 1.17.3.2). Catalysed by xanthine dehydrogenase/oxidase: 126739767, 126741988, 126742030, 126742065, 126745822.
  1,7-Dimethylxanthine => 1,7-Dimethyluric acid. 1,7-Dimethylxanthine + Oxygen + H2O <=> 1,7-Dimethyluric acid + Hydrogen peroxide (R07977, EC 1.17.3.2). Catalysed by xanthine dehydrogenase/oxidase: 126739767, 126741988, 126742030, 126742065, 126745822.
  Theobromine => 3,7-Dimethyluric acid. Theobromine + H2O + Oxygen <=> 3,7-Dimethyluric acid + Hydrogen peroxide (R07978, EC 1.17.3.2). Catalysed by xanthine dehydrogenase/oxidase: 126739767, 126741988, 126742030, 126742065, 126745822.
  7-Methylxanthine => 7-Methyluric acid. 7-Methylxanthine + Oxygen + H2O <=> 7-Methyluric acid + Hydrogen peroxide (R07979, EC 1.17.3.2). Catalysed by xanthine dehydrogenase/oxidase: 126739767, 126741988, 126742030, 126742065, 126745822.

The pathway described above: Caffeine metabolism - Anthonomus grandis grandis (boll weevil)
KEGG pathway agrg00232
Class: Metabolism > Biosynthesis of other secondary metabolites
